# RNA degradation - Chlamydomonas reinhardtii
KEGG pathway cre03018
Organism: Chlamydomonas reinhardtii (Eukaryotes > Plants > Green algae > Chlorophyceae)
Projected from a reference pathway through KEGG orthologs, so not all of it need apply to this organism.
Only part of this genome's gene assignments is listed here.
Class: Genetic Information Processing > Folding, sorting and degradation

The correct processing, quality control and turnover of cellular RNA molecules are critical to many aspects in the expression of genetic information. In eukaryotes, two major pathways of mRNA decay exist and both pathways are initiated by poly(A) shortening of the mRNA. In the 5' to 3' pathway, this is followed by decapping which then permits the 5' to 3' exonucleolytic degradation of transcripts. In the 3' to 5' pathway, the exosome, a large multisubunit complex, plays a key role. The exosome exists in archaeal cells, too. In bacteria, endoribonuclease E, a key enzyme involved in RNA decay and processing, organizes a protein complex called degradosome. RNase E or R interacts with the phosphate-dependent exoribonuclease polynucleotide phosphorylase, DEAD-box helicases, and additional factors in the RNA-degrading complex.

Interactions and regulation (reference wiring, genes placed by orthology):
  CHLRE_01g039300v5 [PABPC] activates CHLRE_03g157300v5 [CNOT7_8].

Genes:
  CHLRE_06g262900v5: uncharacterized protein [K00850; EC 2.7.1.11]
  CHLRE_12g553250v5: uncharacterized protein [K00850; EC 2.7.1.11]
  CHLRE_04g214501v5: uncharacterized protein [K00962; EC 2.7.7.8]
  CHLRE_12g513200v5: uncharacterized protein [K01689; EC 4.2.1.11]
  CHLRE_09g403000v5: uncharacterized protein [K03514; EC 2.7.7.19]
  CHLRE_13g574200v5: uncharacterized protein [K03514; EC 2.7.7.19]
  CHLRE_17g720750v5: uncharacterized protein [K03514; EC 2.7.7.19]
  CHLRE_16g673393v5: uncharacterized protein [K03654; EC 5.6.2.4]
  CHLRE_09g393200v5: uncharacterized protein [K04043]
  CHLRE_04g231222v5: uncharacterized protein [K04077; EC 5.6.1.7]
  CHLRE_06g309100v5: uncharacterized protein [K04077; EC 5.6.1.7]
  CHLRE_07g339150v5: uncharacterized protein [K04077; EC 5.6.1.7]
  CHLRE_17g741450v5: uncharacterized protein [K04077; EC 5.6.1.7]
  CHLRE_06g284500v5: uncharacterized protein [K11600]
  CHLRE_06g304550v5: uncharacterized protein [K12571; EC 3.1.13.4]
  CHLRE_04g227350v5: uncharacterized protein [K12580]
  CHLRE_03g157300v5: uncharacterized protein [K12581]
  CHLRE_10g432650v5: uncharacterized protein [K12584; EC 3.6.1.59]
  CHLRE_10g440900v5: uncharacterized protein [K12586]
  CHLRE_14g624500v5: uncharacterized protein [K12590]
  CHLRE_02g117900v5: uncharacterized protein [K12598; EC 5.6.2.6]
  CHLRE_06g289950v5: uncharacterized protein [K12598; EC 5.6.2.6]
  CHLRE_11g482483v5: uncharacterized protein [K12599; EC 5.6.2.6]
  CHLRE_01g018850v5: uncharacterized protein [K12603; EC 3.1.13.4]
  CHLRE_11g475900v5: uncharacterized protein [K12603; EC 3.1.13.4]
  CHLRE_12g504000v5: uncharacterized protein [K12603; EC 3.1.13.4]
  CHLRE_17g731050v5: uncharacterized protein [K12608]
  CHLRE_07g344850v5: uncharacterized protein [K12613; EC 3.6.1.62]
  CHLRE_04g223850v5: uncharacterized protein [K12614; EC 5.6.2.7]
  CHLRE_02g142850v5: uncharacterized protein [K12627]
  CHLRE_01g039300v5: uncharacterized protein [K13126]
